# RNA processing > RNA modification > tRNA methylation > TRM7-TRM732/TRM734 tRNA cytidine/guanosine-methyltransferase complex > component TRM732

Organism: Trochodendron aralioides
Source: MapMan bin assignment (PLAZA 5.0)

Genes assigned to this bin (1):
- TAR374G0083

Identifier: 16.5.7.2.2
Parent bin: RNA processing > RNA modification > tRNA methylation > TRM7-TRM732/TRM734 tRNA cytidine/guanosine-methyltransferase complex
